MapMan bin: Secondary metabolism > terpenoids > carotenoid biosynthesis > apocarotenoids > class-CCD4 carotenoid cleavage dioxygenase
Species: Zea mays
Database: MapMan bin assignment (MapMan store resource 537)
Identifier: 9.1.6.3.2
Parent bin: Secondary metabolism > terpenoids > carotenoid biosynthesis > apocarotenoids

Genes assigned to this bin (2):
- LOC100501454 (nine-cis-epoxycarotenoid dioxygenase6)
- LOC103627610 (9-cis-epoxycarotenoid dioxygenase NCED1, chloroplastic)
